One subsystem of EMBL GEMs Promicromonospora sukumoe 327MFSha3 1, a genome-scale metabolic model of Promicromonospora sukumoe 327MFSha3 1: 3 reactions and 3 genes.
The model file names no subsystems; reactions are grouped by the subsystem or pathway that their identifiers have in BiGG, VMH, KEGG or MetaCyc, so a group may be only a fragment of its pathway.

1. Adenylate kinase (Inorganic triphosphate), EC 2.7.4.3
   AMP + Inorganic triphosphate <=> ADP + Diphosphate  (cytosol)
   Genes: WP_020016134.1

2. CTP synthase  NH3, EC 6.3.4.2
   ATP + Ammonium + UTP => ADP + CTP + 2 H+ + Phosphate  (cytosol)
   Genes: WP_020012929.1

3. 5-Methylcytosine aminohydrolase, EC 3.5.4.1
   H+ + H2O + 5-Methylcytosine <=> Ammonium + Thymine  (cytosol)
   Genes: WP_020017798.1

Genes: WP_020016134.1, WP_020012929.1, WP_020017798.1

Subsystem: Nucleotide Metabolism